A KEGG organism pathway
Organism: Streptomyces calvus (Prokaryotes > Bacteria > Actinomycetota > Streptomyces)
The steps and any description are KEGG's general ones. This genome's genes are matched to them by orthology.

Genes:
CD934_22300: ribonuclease E/G [K08300; EC 3.1.26.12]
CD934_19855: phosphopyruvate hydratase [K01689; EC 4.2.1.11]
CD934_08385: polyribonucleotide nucleotidyltransferase [K00962; EC 2.7.7.8]
CD934_08005: recombinase RecQ [K03654; EC 5.6.2.4]
recQ (CD934_18110): DNA helicase RecQ [K03654; EC 5.6.2.4]
CD934_02645: transcription termination factor Rho [K03628]
CD934_10315: transcription termination factor Rho [K03628]
CD934_08345: RNase J family beta-CASP ribonuclease [K12574; EC 3.1.-.-]
CD934_04330: molecular chaperone DnaK [K04043]
CD934_06310: hypothetical protein [K04043]
CD934_16140: molecular chaperone DnaK [K04043]
groL (CD934_13315): chaperonin GroEL [K04077; EC 5.6.1.7]
groL (CD934_18855): chaperonin GroEL [K04077; EC 5.6.1.7]
CD934_13940: RNA degradosome polyphosphate kinase [K00937; EC 2.7.4.1]
ppk2 (CD934_32725): polyphosphate kinase 2 [K22468; EC 2.7.4.34]
CD934_15045: CCA tRNA nucleotidyltransferase [K00974; EC 2.7.7.72, 3.1.3.-, 3.1.4.-]

Name of this pathway: RNA degradation - Streptomyces calvus
KEGG pathway sast03018
Class: Genetic Information Processing > Folding, sorting and degradation
